SLAMF6
Organism: Pan troglodytes

Receptors in cell-cell communication lists:
1. SLAMF6: listed by ConnectomeDB2025; inferred from the human pair; PMID 15153464